Cell wall organisation > cutin and suberin > biosynthesis regulation
Saccharum spontaneum, MapMan bin assignment (PLAZA 5.0)

Identifier: 21.9.3
Parent bin: Cell wall organisation > cutin and suberin
Child terms with annotated genes: Cell wall organisation > cutin and suberin > biosynthesis regulation > transcription factor (SHN) (3); Cell wall organisation > cutin and suberin > biosynthesis regulation > regulatory protein (CFL) (3)

Cell wall organisation > cutin and suberin > biosynthesis regulation > transcription factor (SHN) (3):
- Sspon.04G0015490-1A
- Sspon.04G0015490-1P
- Sspon.04G0015490-2P

Cell wall organisation > cutin and suberin > biosynthesis regulation > regulatory protein (CFL) (3):
Sspon.04G0032840-2D, Sspon.04G0032840-1C, Sspon.04G0032840-1T
